Carbohydrate metabolism > starch metabolism > degradation > hydrolysis and phosphorolysis > plastidial glucanotransferase (DPE1)
Oryza sativa ssp. indica, MapMan bin assignment (PLAZA 5.0)

Identifier: 3.2.3.3.3
Parent bin: Carbohydrate metabolism > starch metabolism > degradation > hydrolysis and phosphorolysis

Genes assigned to this bin (1):
- OsR498G0714792900.01
